Organism: Cucumis sativus L.
Source: MapMan bin assignment (PLAZA 5.0)

Genes assigned to this bin (1):
- CsaV3_7G021670

MapMan bin: Protein biosynthesis > ribosome biogenesis > large ribosomal subunit (LSU) > LSU processome > 60S ribosomal subunit cytoplasmic maturation > elongation-factor-like regulatory GTPase (Efl1)
Identifier: 17.1.2.2.3.4
Parent bin: Protein biosynthesis > ribosome biogenesis > large ribosomal subunit (LSU) > LSU processome > 60S ribosomal subunit cytoplasmic maturation
